Organism: Psychrosphaera saromensis. Proteins placed by automatic annotation (unreviewed entries).

Sub-pathway: malonyl-CoA from acetyl-CoA
Step 1 of 1: biotin carboxylase (EC 6.3.4.14). Genes: BTO11_04555 (A0A2S7UTC7)
  N(6)-biotinyl-L-lysyl-[protein] + hydrogencarbonate + ATP = N(6)-carboxybiotinyl-L-lysyl-[protein] + ADP + phosphate + H(+) [RHEA:13501]
Step 1 of 1: acetyl-CoA carboxytransferase (EC 2.1.3.15). Genes: accD (BTO11_09435, A0A2S7UV83), accA (BTO11_08360, A0A2S7UV96)
  N(6)-carboxybiotinyl-L-lysyl-[protein] + acetyl-CoA = N(6)-biotinyl-L-lysyl-[protein] + malonyl-CoA [RHEA:54728]

Pathway: malonyl-CoA biosynthesis (lipid metabolism) in Psychrosphaera saromensis.
